Amino sugar and nucleotide sugar metabolism - Fundicoccus culcitae
KEGG pathway fct00520
Organism: Fundicoccus culcitae (Prokaryotes > Bacteria > Bacilli > Fundicoccus)
Projected from a reference pathway through KEGG orthologs, so not all of it need apply to this organism.
Class: Metabolism > Glycan biosynthesis and metabolism

UDP-MurNAc biosynthesis, Fru-6P => UDP-MurNAc (module M00995, complete in this genome)
Step 1: D-Fructose 6-phosphate => D-Glucosamine 6-phosphate. L-Glutamine + D-Fructose 6-phosphate <=> L-Glutamate + D-Glucosamine 6-phosphate (R00768, EC 2.6.1.16). Catalysed by glutamine---fructose-6-phosphate transaminase (isomerizing): glmS (NRE15_13440).
Step 2: D-Glucosamine 6-phosphate <=> alpha-D-Glucosamine 1-phosphate. alpha-D-Glucosamine 1-phosphate <=> D-Glucosamine 6-phosphate (R02060, EC 5.4.2.10). Catalysed by phosphoglucosamine mutase: glmM (NRE15_08655).
Step 3: alpha-D-Glucosamine 1-phosphate => N-Acetyl-alpha-D-glucosamine 1-phosphate. Acetyl-CoA + alpha-D-Glucosamine 1-phosphate <=> CoA + N-Acetyl-alpha-D-glucosamine 1-phosphate (R05332, EC 2.3.1.157). Catalysed by bifunctional UDP-N-acetylglucosamine pyrophosphorylase / glucosamine-1-phosphate N-acetyltransferase: glmU (NRE15_08460).
Step 4: N-Acetyl-alpha-D-glucosamine 1-phosphate => UDP-N-acetyl-alpha-D-glucosamine. UTP + N-Acetyl-alpha-D-glucosamine 1-phosphate <=> Diphosphate + UDP-N-acetyl-alpha-D-glucosamine (R00416, EC 2.7.7.23). Catalysed by bifunctional UDP-N-acetylglucosamine pyrophosphorylase / glucosamine-1-phosphate N-acetyltransferase: glmU.
Step 5: UDP-N-acetyl-alpha-D-glucosamine => UDP-N-acetyl-3-(1-carboxyvinyl)-D-glucosamine. Phosphoenolpyruvate + UDP-N-acetyl-alpha-D-glucosamine <=> UDP-N-acetyl-3-(1-carboxyvinyl)-D-glucosamine + Orthophosphate (R00660, EC 2.5.1.7). Catalysed by UDP-N-acetylglucosamine 1-carboxyvinyltransferase: NRE15_09795, murA (NRE15_14105).
Step 6: UDP-N-acetyl-3-(1-carboxyvinyl)-D-glucosamine => UDP-N-acetylmuramate. UDP-N-acetylmuramate + NAD+ <=> UDP-N-acetyl-3-(1-carboxyvinyl)-D-glucosamine + NADH + H+ (R03191, EC 1.3.1.98). Catalysed by UDP-N-acetylmuramate dehydrogenase: murB (NRE15_07700). Alternatively: UDP-N-acetylmuramate + NADP+ <=> UDP-N-acetyl-3-(1-carboxyvinyl)-D-glucosamine + NADPH + H+ (R03192, EC 1.3.1.98). Catalysed by UDP-N-acetylmuramate dehydrogenase: murB.

UDP-Glc biosynthesis, Glc => UDP-Glc (module M00549, complete in this genome)
Step 1: alpha-D-Glucose => alpha-D-Glucose 6-phosphate. ATP + alpha-D-Glucose <=> ADP + alpha-D-Glucose 6-phosphate (R01786, EC 2.7.1.2). Catalysed by glucokinase: NRE15_02710, NRE15_09380, NRE15_13130.
Step 2: alpha-D-Glucose 6-phosphate <=> D-Glucose 1-phosphate. D-Glucose 1-phosphate <=> alpha-D-Glucose 6-phosphate (R00959, EC 5.4.2.2). Catalysed by phosphoglucomutase: NRE15_05635, NRE15_08295.
Step 3: D-Glucose 1-phosphate <=> UDP-glucose. UTP + D-Glucose 1-phosphate <=> Diphosphate + UDP-glucose (R00289, EC 2.7.7.9). Catalysed by UTP--glucose-1-phosphate uridylyltransferase: NRE15_07350, galU (NRE15_13290).

UDP-Gal biosynthesis, Gal => UDP-Gal (module M00554, complete in this genome)
Step 1: alpha-D-Galactose => alpha-D-Galactose 1-phosphate. ATP + alpha-D-Galactose <=> ADP + alpha-D-Galactose 1-phosphate (R01092, EC 2.7.1.6). Catalysed by galactokinase: NRE15_02040, NRE15_12070.
Step 2: alpha-D-Galactose 1-phosphate <=> UDP-alpha-D-galactose. UDP-glucose + alpha-D-Galactose 1-phosphate <=> D-Glucose 1-phosphate + UDP-alpha-D-galactose (R00955, EC 2.7.7.12). Catalysed by UDPglucose--hexose-1-phosphate uridylyltransferase: galT (NRE15_02045).

GDP-Man biosynthesis, Fru-6P => GDP-Man (module M01000, partly present)
Step 1: D-Fructose 6-phosphate <=> D-Mannose 6-phosphate. D-Mannose 6-phosphate <=> D-Fructose 6-phosphate (R00772, EC 5.3.1.8). Catalysed by mannose-6-phosphate isomerase: manA (NRE15_07260), manA (NRE15_08840).
Step 2: D-Mannose 6-phosphate <=> D-Mannose 1-phosphate (R01818, EC 5.4.2.8). Catalysed by phosphomannomutase: NRE15_05335.
Step 3: D-Mannose 1-phosphate <=> GDP-mannose. Reaction R00885. No gene is listed for this step.

Further reactions
  1,6-Anhydro-N-acetyl-beta-muramate => N-Acetylmuramic acid 6-phosphate. ATP + 1,6-Anhydro-N-acetyl-beta-muramate + H2O <=> ADP + N-Acetylmuramic acid 6-phosphate (R12755, EC 2.7.1.170). Catalysed by anhydro-N-acetylmuramic acid kinase: anmK (NRE15_05895).
  UDP-glucose => UDP-glucuronate. UDP-glucose + H2O + 2 NAD+ <=> UDP-glucuronate + 2 NADH + 2 H+ (R00286, EC 1.1.1.22). Catalysed by UDPglucose 6-dehydrogenase: NRE15_05820.
  UDP-glucose <=> UDP-alpha-D-galactose (R00291, EC 5.1.3.2). Catalysed by UDP-glucose 4-epimerase: galE (NRE15_13320).
  D-Glucosamine 6-phosphate => D-Fructose 6-phosphate. D-Glucosamine 6-phosphate + H2O <=> D-Fructose 6-phosphate + Ammonia (R00765, EC 3.5.99.6). Catalysed by glucosamine-6-phosphate deaminase: NRE15_04990.
  UDP-N-acetyl-alpha-D-glucosamine <=> UDP-N-acetyl-D-galactosamine (R00418, EC 5.1.3.7). Catalysed by UDP-N-acetylglucosamine/UDP-N-acetyl-alpha-D-glucosaminouronate 4-epimerase: NRE15_05750.
  N-Acetyl-D-mannosamine 6-phosphate <=> N-Acetyl-D-glucosamine 6-phosphate. N-Acetyl-D-glucosamine 6-phosphate <=> N-Acetyl-D-mannosamine 6-phosphate (R02087, EC 5.1.3.9). Catalysed by N-acylglucosamine-6-phosphate 2-epimerase: NRE15_06495.
  N-Acetyl-D-glucosamine 6-phosphate => D-Glucosamine 6-phosphate. N-Acetyl-D-glucosamine 6-phosphate + H2O <=> D-Glucosamine 6-phosphate + Acetate (R02059, EC 3.5.1.25). Catalysed by N-acetylglucosamine-6-phosphate deacetylase: nagA (NRE15_01420), nagA (NRE15_05890).
  N-Acetyl-D-glucosamine => N-Acetyl-D-glucosamine 6-phosphate. Protein N(pi)-phospho-L-histidine + N-Acetyl-D-glucosamine <=> Protein histidine + N-Acetyl-D-glucosamine 6-phosphate (R05199, EC 2.7.1.193). Catalysed by sugar PTS system EIIA component: NRE15_13965.
  Chitobiose => N-Acetyl-D-glucosamine. Chitobiose + H2O <=> 2 N-Acetyl-D-glucosamine (R00022, EC 3.2.1.52). Catalysed by hexosaminidase: NRE15_02050, NRE15_05125.
  N-Acetylmuramic acid 6-phosphate <=> N-Acetyl-D-glucosamine 6-phosphate. (R)-Lactate + N-Acetyl-D-glucosamine 6-phosphate <=> N-Acetylmuramic acid 6-phosphate + H2O (R08555, EC 4.2.1.126). Catalysed by N-acetylmuramic acid 6-phosphate etherase: murQ (NRE15_05010), murQ (NRE15_05930).
  N-Acetylmuramate => N-Acetylmuramic acid 6-phosphate. N-Acetylmuramate + Protein N(pi)-phospho-L-histidine <=> N-Acetylmuramic acid 6-phosphate + Protein histidine (R08559, EC 2.7.1.192). Catalysed by sugar PTS system EIIA component: NRE15_13965.
  alpha-D-Glucose 6-phosphate <=> beta-D-Fructose 6-phosphate (R02740, EC 5.3.1.9). Catalysed by glucose-6-phosphate isomerase: NRE15_01190.
  alpha-D-Glucose 6-phosphate <=> D-Fructose 6-phosphate (R13199, EC 5.3.1.9). Catalysed by glucose-6-phosphate isomerase: NRE15_01190.
  D-Glucose 1-phosphate <=> ADP-glucose. ATP + D-Glucose 1-phosphate <=> Diphosphate + ADP-glucose (R00948, EC 2.7.7.27). Catalysed by glucose-1-phosphate adenylyltransferase: NRE15_13770, glgD (NRE15_13775).
  1,4-beta-D-Xylan => D-Xylose. D-Xylose + 1,4-beta-D-Xylan <=> 1,4-beta-D-Xylan + H2O (R01433, EC 3.2.1.37). Catalysed by xylan 1,4-beta-xylosidase: NRE15_06910.
  Arabinan => L-Arabinose. Arabinan + H2O <=> Arabinan + L-Arabinose (R01762, EC 3.2.1.55). Catalysed by alpha-L-arabinofuranosidase: NRE15_07010, NRE15_07040.
  D-Mannose => D-Mannose 6-phosphate. Protein N(pi)-phospho-L-histidine + D-Mannose <=> Protein histidine + D-Mannose 6-phosphate (R02630, EC 2.7.1.191). Catalysed by mannose PTS system EIIA component: NRE15_05870, NRE15_10955.
  D-Fructose => D-Fructose 6-phosphate. ATP + D-Fructose <=> ADP + D-Fructose 6-phosphate (R00760, EC 2.7.1.4). Catalysed by fructokinase: NRE15_11560, NRE15_13260.
  D-Glucose => alpha-D-Glucose 6-phosphate. Protein N(pi)-phospho-L-histidine + D-Glucose <=> Protein histidine + alpha-D-Glucose 6-phosphate (R02738, EC 2.7.1.199). Catalysed by sugar PTS system EIIA component: NRE15_13965.

Modules complete in this genome
  UDP-Glc biosynthesis, Glc => UDP-Glc (M00549)
  UDP-Gal biosynthesis, Gal => UDP-Gal (M00554)
  UDP-GlcNAc biosynthesis, prokaryotes, Fru-6P => UDP-GlcNAc (M00909)
  UDP-MurNAc biosynthesis, Fru-6P => UDP-MurNAc (M00995)
